Organism: Ascaris suum. Proteins placed by automatic annotation (unreviewed entries).

Other members. Genes: F1KTT2

Pathway: FMN biosynthesis (cofactor biosynthesis) in Ascaris suum.
